Monobactam biosynthesis - Vibrio metoecus
KEGG pathway vmt00261
Organism: Vibrio metoecus (Prokaryotes > Bacteria > other Gammaproteobacteria > Vibrio)
Genes are placed on KEGG's reference pathway by orthology. The organism may not use every step.
Class: Metabolism > Biosynthesis of other secondary metabolites

## Reactions
  L-Aspartate => 4-Phospho-L-aspartate. ATP + L-Aspartate <=> ADP + 4-Phospho-L-aspartate (R00480, EC 2.7.2.4). Catalysed by aspartate kinase: QYQ96_11135, lysC (QYQ96_11830), QYQ96_16470; bifunctional aspartokinase / homoserine dehydrogenase 1: thrA (QYQ96_02625); bifunctional aspartokinase / homoserine dehydrogenase 2: QYQ96_01075.
  Sulfate => Adenylyl sulfate. ATP + Sulfate <=> Diphosphate + Adenylyl sulfate (R00529, EC 2.7.7.4). Catalysed by sulfate adenylyltransferase subunit 1: cysN (QYQ96_01670); sulfate adenylyltransferase subunit 2: cysD (QYQ96_01665).
  Pyruvate + L-Aspartate 4-semialdehyde => (2S,4S)-4-Hydroxy-2,3,4,5-tetrahydrodipicolinate. L-Aspartate 4-semialdehyde + Pyruvate <=> (2S,4S)-4-Hydroxy-2,3,4,5-tetrahydrodipicolinate + H2O (R10147, EC 4.3.3.7). Catalysed by 4-hydroxy-tetrahydrodipicolinate synthase: dapA (QYQ96_03685).
  (2S,4S)-4-Hydroxy-2,3,4,5-tetrahydrodipicolinate => 2,3,4,5-Tetrahydrodipicolinate. 2,3,4,5-Tetrahydrodipicolinate + NAD+ + H2O <=> (2S,4S)-4-Hydroxy-2,3,4,5-tetrahydrodipicolinate + NADH + H+ (R04198, EC 1.17.1.8). Catalysed by 4-hydroxy-tetrahydrodipicolinate reductase: dapB (QYQ96_02515).
  (2S,4S)-4-Hydroxy-2,3,4,5-tetrahydrodipicolinate => 2,3,4,5-Tetrahydrodipicolinate. 2,3,4,5-Tetrahydrodipicolinate + NADP+ + H2O <=> (2S,4S)-4-Hydroxy-2,3,4,5-tetrahydrodipicolinate + NADPH + H+ (R04199, EC 1.17.1.8). Catalysed by 4-hydroxy-tetrahydrodipicolinate reductase: dapB.

## Other genes on the map
  QYQ96_03910: aspartate-semialdehyde dehydrogenase [K00133; EC 1.2.1.11]
  asd (QYQ96_04255): aspartate-semialdehyde dehydrogenase [K00133; EC 1.2.1.11]
